MapMan bin: RNA processing > pre-mRNA splicing > spliceosome-associated non-snRNP factor activities > SMU splicing factor complex > component SMU1
Species: Allium sativum
Database: MapMan bin assignment (PLAZA 5.0)
Identifier: 16.2.6.10.1
Parent bin: RNA processing > pre-mRNA splicing > spliceosome-associated non-snRNP factor activities > SMU splicing factor complex

Genes assigned to this bin (2):
- Asa6G00244
- Asa8G03354
